Pathway: Carotenoid biosynthesis - Thiorhodovibrio litoralis
KEGG pathway tlr00906
Organism: Thiorhodovibrio litoralis (Prokaryotes > Bacteria > other Gammaproteobacteria > Thiorhodovibrio)
Genes are placed on KEGG's reference pathway by orthology. The organism may not use every step.
Class: Metabolism > Metabolism of terpenoids and polyketides

[Lycopene biosynthesis, geranylgeranyl-PP => lycopene (module M00097, complete in this genome)]
1. Geranylgeranyl diphosphate => Prephytoene diphosphate. 2 Geranylgeranyl diphosphate <=> Diphosphate + Prephytoene diphosphate (R02065, EC 2.5.1.32). Catalysed by 15-cis-phytoene synthase: crtB (Thiosp_01829).
2. Prephytoene diphosphate => 15-cis-Phytoene. Prephytoene diphosphate <=> Diphosphate + 15-cis-Phytoene (R04218, EC 2.5.1.32). Catalysed by 15-cis-phytoene synthase: crtB.
3. 15-cis-Phytoene => 15,9'-dicis-Phytofluene. Reaction R09653. No gene is listed for this step.
4. 15,9'-dicis-Phytofluene => 9,15,9'-tricis-zeta-Carotene. Reaction R09654. No gene is listed for this step.
5. 9,15,9'-tricis-zeta-Carotene => 9,9'-dicis-zeta-Carotene. Reaction R09655. No gene is listed for this step.
6. 9,9'-dicis-zeta-Carotene => 7,9,9'-tricis-Neurosporene. Reaction R09656. No gene is listed for this step.
7. 7,9,9'-tricis-Neurosporene => 7,9,7',9'-tetracis-Lycopene. Reaction R09658. No gene is listed for this step.
8. 7,9,7',9'-tetracis-Lycopene => Lycopene. Reaction R07512. No gene is listed for this step.
9. From the product of step 2: 15-cis-Phytoene => all-trans-Phytofluene. 15-cis-Phytoene + Acceptor <=> all-trans-Phytofluene + Reduced acceptor (R09692, EC 1.3.99.28, 1.3.99.29, 1.3.99.31). Catalysed by phytoene desaturase: crtI (Thiosp_01830).
10. all-trans-Phytofluene => all-trans-zeta-Carotene. all-trans-Phytofluene + Acceptor <=> all-trans-zeta-Carotene + Reduced acceptor (R04787, EC 1.3.99.28, 1.3.99.29, 1.3.99.31). Catalysed by phytoene desaturase: crtI.
11. all-trans-zeta-Carotene => all-trans-Neurosporene. all-trans-zeta-Carotene + Reduced acceptor + Oxygen <=> all-trans-Neurosporene + 2 H2O + Acceptor (R04798, EC 1.3.99.26, 1.3.99.28, 1.3.99.31). Catalysed by phytoene desaturase: crtI.
12. all-trans-Neurosporene => Lycopene. all-trans-Neurosporene + Reduced acceptor + Oxygen <=> Lycopene + Acceptor + 2 H2O (R04800, EC 1.3.99.26, 1.3.99.31). Catalysed by phytoene desaturase: crtI.

[Spirilloxanthin biosynthesis, bacteria, lycopene => spirilloxanthin (module M01039, complete in this genome)]
1. Lycopene => 1-Hydroxy-1,2-dihydrolycopene. Lycopene + H2O <=> 1-Hydroxy-1,2-dihydrolycopene (R07519, EC 4.2.1.131). Catalysed by carotenoid 1,2-hydratase: crtC (Thiosp_04249).
2. 1-Hydroxy-1,2-dihydrolycopene => 3,4-Dehydrorhodopin. 1-Hydroxy-1,2-dihydrolycopene + Acceptor <=> 3,4-Dehydrorhodopin + Reduced acceptor (R07520, EC 1.3.99.27). Catalysed by 1-hydroxycarotenoid 3,4-desaturase: crtD (Thiosp_04248).
3. 3,4-Dehydrorhodopin => Anhydrorhodovibrin. 3,4-Dehydrorhodopin + S-Adenosyl-L-methionine <=> Anhydrorhodovibrin + S-Adenosyl-L-homocysteine (R07521, EC 2.1.1.210). Catalysed by demethylspheroidene O-methyltransferase: crtF (Thiosp_04246).
4. Anhydrorhodovibrin => Rhodovibrin. Anhydrorhodovibrin + H2O <=> Rhodovibrin (R07522, EC 4.2.1.131). Catalysed by carotenoid 1,2-hydratase: crtC.
5. Rhodovibrin <=> Hydroxyspirilloxanthin (R07523, EC 1.3.99.27). Catalysed by 1-hydroxycarotenoid 3,4-desaturase: crtD.
6. Hydroxyspirilloxanthin => Spirilloxanthin. Hydroxyspirilloxanthin + S-Adenosyl-L-methionine <=> Spirilloxanthin + S-Adenosyl-L-homocysteine (R07524, EC 2.1.1.210). Catalysed by demethylspheroidene O-methyltransferase: crtF.

[Further reactions]
  gamma-Carotene => 1'-Hydroxy-gamma-carotene. gamma-Carotene + H2O <=> 1'-Hydroxy-gamma-carotene (R07516, EC 4.2.1.131). Catalysed by carotenoid 1,2-hydratase: crtC.
  1'-Hydroxy-1',2'-dihydro-beta,psi-caroten-4'-one => Thiothece-474. 1'-Hydroxy-1',2'-dihydro-beta,psi-caroten-4'-one + S-Adenosyl-L-methionine <=> Thiothece-474 + S-Adenosyl-L-homocysteine (R12753, EC 2.1.1.210). Catalysed by demethylspheroidene O-methyltransferase: crtF.
  Prephytoene diphosphate => 15-cis-Phytoene. Prephytoene diphosphate <=> all-trans-Phytoene + Diphosphate (R07270, EC 2.5.1.32). Catalysed by 15-cis-phytoene synthase: crtB.
  all-trans-Neurosporene => Chloroxanthin. all-trans-Neurosporene + H2O <=> Chloroxanthin (R07532, EC 4.2.1.131). Catalysed by carotenoid 1,2-hydratase: crtC.
  Chloroxanthin => 3,4-Dihydrospheroidene. Chloroxanthin + S-Adenosyl-L-methionine <=> 3,4-Dihydrospheroidene + S-Adenosyl-L-homocysteine (R07533, EC 2.1.1.210). Catalysed by demethylspheroidene O-methyltransferase: crtF.
  Chloroxanthin <=> Demethylspheroidene (R07534, EC 1.3.99.27). Catalysed by 1-hydroxycarotenoid 3,4-desaturase: crtD.
  Demethylspheroidene => Spheroidene. Demethylspheroidene + S-Adenosyl-L-methionine <=> Spheroidene + S-Adenosyl-L-homocysteine (R07535, EC 2.1.1.210). Catalysed by demethylspheroidene O-methyltransferase: crtF.
  Spheroidene => Hydroxyspheroidene. Spheroidene + H2O <=> Hydroxyspheroidene (R07536, EC 4.2.1.131). Catalysed by carotenoid 1,2-hydratase: crtC.
  Spheroidenone => Hydroxyspheroidenone. Spheroidenone + H2O <=> Hydroxyspheroidenone (R07539, EC 4.2.1.131). Catalysed by carotenoid 1,2-hydratase: crtC.
  1-Hydroxy-1,2-dihydrolycopene => 3,4-Dihydroanhydrorhodovibrin. 1-Hydroxy-1,2-dihydrolycopene + S-Adenosyl-L-methionine <=> 3,4-Dihydroanhydrorhodovibrin + S-Adenosyl-L-homocysteine (R07527, EC 2.1.1.210). Catalysed by demethylspheroidene O-methyltransferase: crtF.
  3,4-Dihydroanhydrorhodovibrin => 3',4'-Dihydrorhodovibrin. 3,4-Dihydroanhydrorhodovibrin + H2O <=> 3',4'-Dihydrorhodovibrin (R07528, EC 4.2.1.131). Catalysed by carotenoid 1,2-hydratase: crtC.
  3',4'-Dihydrorhodovibrin => 3,4,3',4'-Tetrahydrospirilloxanthin. 3',4'-Dihydrorhodovibrin + S-Adenosyl-L-methionine <=> 3,4,3',4'-Tetrahydrospirilloxanthin + S-Adenosyl-L-homocysteine (R07529, EC 2.1.1.210). Catalysed by demethylspheroidene O-methyltransferase: crtF.
  Chlorobactene => Hydroxychlorobactene. Chlorobactene + H2O <=> Hydroxychlorobactene (R07543, EC 4.2.1.131). Catalysed by carotenoid 1,2-hydratase: crtC.
  1'-Hydroxy-gamma-carotene <=> 1'-Hydroxytorulene (R07517, EC 1.14.99.-). Catalysed by 1-hydroxycarotenoid 3,4-desaturase: crtD.

[Modules complete in this genome]
  Lycopene biosynthesis, geranylgeranyl-PP => lycopene (M00097)
  Spirilloxanthin biosynthesis, bacteria, lycopene => spirilloxanthin (M01039)
